EMBL GEMs Lactobacillus ginsenosidimutans EMML 3041: Histidine metabolism
Organism: Lactobacillus ginsenosidimutans EMML 3041
10 reactions and 12 genes.
The model file names no subsystems; reactions are grouped by the subsystem or pathway that their identifiers have in BiGG, VMH, KEGG or MetaCyc, so a group may be only a fragment of its pathway.

1. Phosphoribosylpyrophosphate synthetase (PRPPS), EC 2.7.6.1
   ATP + Alpha-D-Ribose 5-phosphate <-> AMP + H+ + 5-Phospho-alpha-D-ribose 1-diphosphate  (cytosol)
   Genes: WP_048704157.1 or WP_048705766.1

2. ATP phosphoribosyltransferase (ATPPRT), EC 2.4.2.17
   ATP + 5-Phospho-alpha-D-ribose 1-diphosphate -> Diphosphate + 1-(5-Phosphoribosyl)-ATP  (cytosol)
   Genes: WP_083988317.1

3. Phosphoribosyl-ATP pyrophosphatase (PRATPP), EC 3.6.1.31
   H2O + 1-(5-Phosphoribosyl)-ATP -> H+ + Diphosphate + 1-(5-Phosphoribosyl)-AMP  (cytosol)
   Genes: WP_048705987.1 or WP_048706577.1

4. Phosphoribosyl-AMP cyclohydrolase (PRAMPC), EC 3.5.4.19
   H2O + 1-(5-Phosphoribosyl)-AMP -> 1-(5-Phosphoribosyl)-5-[(5-phosphoribosylamino)methylideneamino]imidazole-4-carboxamide  (cytosol)
   Genes: WP_048706577.1

5. 1-(5-phosphoribosyl)-5-[(5-phosphoribosylamino)methylideneamino)imidazole-4-carboxamide isomerase (PRMICI), EC 5.3.1.16
   1-(5-Phosphoribosyl)-5-[(5-phosphoribosylamino)methylideneamino]imidazole-4-carboxamide <-> 5-[(5-phospho-1-deoxyribulos-1-ylamino)methylideneamino]-1-(5-phosphoribosyl)imidazole-4-carboxamide  (cytosol)
   Genes: WP_048705983.1

6. Imidazole-glycerol-3-phosphate synthase (IG3PS), EC 4.1.3.-
   L-Glutamine + 5-[(5-phospho-1-deoxyribulos-1-ylamino)methylideneamino]-1-(5-phosphoribosyl)imidazole-4-carboxamide -> 5-Amino-1-(5-Phospho-D-ribosyl)imidazole-4-carboxamide + D-erythro-1-(Imidazol-4-yl)glycerol 3-phosphate + L-Glutamate + H+  (cytosol)
   Genes: WP_048705985.1 or (WP_048705982.1 and WP_048705985.1)

7. Imidazoleglycerol-phosphate dehydratase (IGPDH), EC 4.2.1.19
   D-erythro-1-(Imidazol-4-yl)glycerol 3-phosphate -> H2O + 3-(Imidazol-4-yl)-2-oxopropyl phosphate  (cytosol)
   Genes: WP_048705980.1

8. Histidinol-phosphate transaminase (HSTPT), EC 2.6.1.9
   L-Glutamate + 3-(Imidazol-4-yl)-2-oxopropyl phosphate -> 2-Oxoglutarate + L-Histidinol phosphate  (cytosol)
   Genes: WP_048705989.1

9. Histidinol-phosphatase (HISTP), EC 3.1.3.15
   H2O + L-Histidinol phosphate -> L-Histidinol + Phosphate  (cytosol)
   Genes: WP_048705975.1

10. Histidinol dehydrogenase (HISTD), EC 1.1.1.23
   H2O + L-Histidinol + 2 Nicotinamide adenine dinucleotide -> 3 H+ + L-Histidine + 2 Nicotinamide adenine dinucleotide - reduced  (cytosol)
   Genes: WP_048705978.1

Genes: WP_083988317.1, WP_048705978.1, WP_048705975.1, WP_048705989.1, WP_048705985.1, WP_048705982.1, WP_048705980.1, WP_048706577.1, WP_048705987.1, WP_048705983.1, WP_048704157.1, WP_048705766.1